Pathway: Glycolysis / Gluconeogenesis - Primulina huaijiensis
KEGG pathway phua00010
Organism: Primulina huaijiensis (Eukaryotes > Plants > Eudicots > African violet family)
The steps and any description are KEGG's general ones. This genome's genes are matched to them by orthology.
Only part of this genome's gene assignments is listed here.
Class: Metabolism > Carbohydrate metabolism

[Glycolysis (Embden-Meyerhof pathway), glucose => pyruvate (module M00001, complete in this genome)]
Step 1: alpha-D-Glucose => alpha-D-Glucose 6-phosphate. ATP + alpha-D-Glucose <=> ADP + alpha-D-Glucose 6-phosphate (R01786, EC 2.7.1.1). Catalysed by hexokinase: 140978287, 140980552, 140983226, 140986272.
Step 2: alpha-D-Glucose 6-phosphate <=> D-Fructose 6-phosphate (R13199, EC 5.3.1.9). Catalysed by glucose-6-phosphate isomerase: 140961367, 140965655, 140982537.
Step 3: D-Fructose 6-phosphate => D-Fructose 1,6-bisphosphate. ATP + D-Fructose 6-phosphate <=> ADP + D-Fructose 1,6-bisphosphate (R00756, EC 2.7.1.11). Catalysed by 6-phosphofructokinase 1: 140963013, 140971401, 140974183, 140976839, 140979868, 140982809.
Step 4: D-Fructose 1,6-bisphosphate <=> Glycerone phosphate + D-Glyceraldehyde 3-phosphate (R01068, EC 4.1.2.13). Catalysed by fructose-bisphosphate aldolase, class I: 140959585, 140966103, 140967686, 140981288, 140985272, 140985814, 140986275, 140987859, 140991532.
Step 5: Glycerone phosphate <=> D-Glyceraldehyde 3-phosphate. D-Glyceraldehyde 3-phosphate <=> Glycerone phosphate (R01015, EC 5.3.1.1). Catalysed by triosephosphate isomerase (TIM): 140959694, 140962707, 140965883, 140970480, 140982218, 140988048.
Step 6: D-Glyceraldehyde 3-phosphate <=> 3-Phospho-D-glyceroyl phosphate. D-Glyceraldehyde 3-phosphate + Orthophosphate + NAD+ <=> 3-Phospho-D-glyceroyl phosphate + NADH + H+ (R01061, EC 1.2.1.12). Catalysed by glyceraldehyde 3-phosphate dehydrogenase (phosphorylating): 140963063, 140969392, 140970766, 140976453, 140978113, 140981263, 140986389, 140991664.
Step 7: 3-Phospho-D-glyceroyl phosphate <=> 3-Phospho-D-glycerate. ATP + 3-Phospho-D-glycerate <=> ADP + 3-Phospho-D-glyceroyl phosphate (R01512, EC 2.7.2.3). Catalysed by phosphoglycerate kinase: 140959474, 140976824, 140978109, 140981089, 140981092.
Step 8: 3-Phospho-D-glycerate <=> 2-Phospho-D-glycerate. 2-Phospho-D-glycerate <=> 3-Phospho-D-glycerate (R01518, EC 5.4.2.11, 5.4.2.12). Catalysed by 2,3-bisphosphoglycerate-dependent phosphoglycerate mutase: 140967868, 140969008; 2,3-bisphosphoglycerate-independent phosphoglycerate mutase: 140964364, 140976084; 2,3-bisphosphoglycerate-dependent phosphoglycerate mutase: 140976321.
Step 9: 2-Phospho-D-glycerate <=> Phosphoenolpyruvate. 2-Phospho-D-glycerate <=> Phosphoenolpyruvate + H2O (R00658, EC 4.2.1.11). Catalysed by enolase 1/2/3: 140973050, 140975613, 140985841, 140991561.
Step 10: Phosphoenolpyruvate => Pyruvate. ATP + Pyruvate <=> ADP + Phosphoenolpyruvate (R00200, EC 2.7.1.40). Catalysed by pyruvate kinase: 140957003, 140959509, 140969631, 140969975, 140971194, 140977089, 140977269, 140979979, 140980908, 140983218, 140987795, 140989852, 140990294.

[Gluconeogenesis, oxaloacetate => fructose-6P (module M00003, complete in this genome)]
Step 1: Oxaloacetate => Phosphoenolpyruvate. ATP + Oxaloacetate <=> ADP + Phosphoenolpyruvate + CO2 (R00341, EC 4.1.1.49). Catalysed by phosphoenolpyruvate carboxykinase (ATP): 140962137, 140963319, 140970879.
Step 2: Phosphoenolpyruvate <=> 2-Phospho-D-glycerate. Reaction R00658 (140973050, 140975613, 140985841, 140991561), as in step 9 of module M00001.
Step 3: 2-Phospho-D-glycerate <=> 3-Phospho-D-glycerate. Reaction R01518 (140967868, 140969008, 140964364, 140976084, 140976321), as in step 8 of module M00001.
Step 4: 3-Phospho-D-glycerate <=> 3-Phospho-D-glyceroyl phosphate. Reaction R01512 (140959474, 140976824, 140978109, 140981089, 140981092), as in step 7 of module M00001.
Step 5: 3-Phospho-D-glyceroyl phosphate <=> D-Glyceraldehyde 3-phosphate. Reaction R01061 (140963063, 140969392, 140970766, 140976453, 140978113, 140981263, 140986389, 140991664), as in step 6 of module M00001.
Step 6: D-Glyceraldehyde 3-phosphate <=> Glycerone phosphate. Reaction R01015 (140959694, 140962707, 140965883, 140970480, 140982218, 140988048), as in step 5 of module M00001.
Step 7: Glycerone phosphate + D-Glyceraldehyde 3-phosphate <=> D-Fructose 1,6-bisphosphate. Reaction R01068 (140959585, 140966103, 140967686, 140981288, 140985272, 140985814, 140986275, 140987859, 140991532), as in step 4 of module M00001.
Step 8: D-Fructose 1,6-bisphosphate => D-Fructose 6-phosphate. D-Fructose 1,6-bisphosphate + H2O <=> D-Fructose 6-phosphate + Orthophosphate (R00762, EC 3.1.3.11). Catalysed by fructose-1,6-bisphosphatase I: 140969078, 140969090, 140975161, 140983036, 140986667, 140986993.

[Pyruvate oxidation, pyruvate => acetyl-CoA (module M00307, complete in this genome)]
Step 1: Pyruvate + Thiamin diphosphate => 2-(alpha-Hydroxyethyl)thiamine diphosphate. Pyruvate + Thiamin diphosphate <=> 2-(alpha-Hydroxyethyl)thiamine diphosphate + CO2 (R00014, EC 1.2.4.1, 4.1.1.1). Catalysed by pyruvate dehydrogenase E1 component subunit alpha: 140959499, 140979295, 140981481, 140983561; pyruvate dehydrogenase E1 component subunit beta: 140967407, 140988611, 140988963; pyruvate decarboxylase: 140961921, 140967488, 140971693.
Step 2: 2-(alpha-Hydroxyethyl)thiamine diphosphate + Enzyme N6-(lipoyl)lysine <=> [Dihydrolipoyllysine-residue acetyltransferase] S-acetyldihydrolipoyllysine + Thiamin diphosphate (R03270, EC 1.2.4.1). Catalysed by pyruvate dehydrogenase E1 component subunit alpha: 140959499, 140979295, 140981481, 140983561; pyruvate dehydrogenase E1 component subunit beta: 140967407, 140988611, 140988963.
Step 3: [Dihydrolipoyllysine-residue acetyltransferase] S-acetyldihydrolipoyllysine <=> Acetyl-CoA + Enzyme N6-(dihydrolipoyl)lysine. Acetyl-CoA + Enzyme N6-(dihydrolipoyl)lysine <=> CoA + [Dihydrolipoyllysine-residue acetyltransferase] S-acetyldihydrolipoyllysine (R02569, EC 2.3.1.12). Catalysed by pyruvate dehydrogenase E2 component (dihydrolipoyllysine-residue acetyltransferase): 140961943, 140971654, 140979743, 140981216, 140982804, 140986091, 140986704, 140989696, 140991630.
- Alternative to steps 1-3: Pyruvate => Acetyl-CoA. Pyruvate + CoA + NAD+ <=> Acetyl-CoA + CO2 + NADH + H+ (R00209, EC 1.2.1.104). Catalysed by pyruvate dehydrogenase E1 component subunit alpha: 140959499, 140979295, 140981481, 140983561; pyruvate dehydrogenase E1 component subunit beta: 140967407, 140988611, 140988963; dihydrolipoyl dehydrogenase: 140961397, 140966949, 140987959; pyruvate dehydrogenase E2 component (dihydrolipoyllysine-residue acetyltransferase): 140961943, 140971654, 140979743, 140981216, 140982804, 140986091, 140986704, 140989696, 140991630.
Step 4: Enzyme N6-(dihydrolipoyl)lysine <=> Enzyme N6-(lipoyl)lysine. Enzyme N6-(dihydrolipoyl)lysine + NAD+ <=> Enzyme N6-(lipoyl)lysine + NADH + H+ (R07618, EC 1.8.1.4). Catalysed by dihydrolipoyl dehydrogenase: 140961397, 140966949, 140987959.

[Further reactions]
- alpha-D-Glucose <=> beta-D-Glucose (R01602, EC 5.1.3.3). Catalysed by aldose 1-epimerase: 140957242, 140965137, 140973448, 140975542, 140991844.
- beta-D-Glucose => beta-D-Glucose 6-phosphate. ATP + beta-D-Glucose <=> ADP + beta-D-Glucose 6-phosphate (R01600, EC 2.7.1.1). Catalysed by hexokinase: 140978287, 140980552, 140983226, 140986272.
- alpha-D-Glucose 6-phosphate <=> beta-D-Glucose 6-phosphate (R02739, EC 5.1.3.15, 5.3.1.9). Catalysed by glucose-6-phosphate 1-epimerase: 140957501, 140959055, 140962404, 140963435, 140972718, 140976284, 140980005, 140980178; glucose-6-phosphate isomerase: 140961367, 140965655, 140982537.
- alpha-D-Glucose 6-phosphate <=> beta-D-Fructose 6-phosphate (R02740, EC 5.3.1.9). Catalysed by glucose-6-phosphate isomerase: 140961367, 140965655, 140982537.
- D-Fructose 6-phosphate <=> D-Fructose 1,6-bisphosphate. Diphosphate + D-Fructose 6-phosphate <=> Orthophosphate + D-Fructose 1,6-bisphosphate (R00764, EC 2.7.1.90). Catalysed by diphosphate-dependent phosphofructokinase: 140961789, 140964713, 140966744, 140969474, 140983791.
- D-Glyceraldehyde 3-phosphate => 3-Phospho-D-glycerate. D-Glyceraldehyde 3-phosphate + NADP+ + H2O <=> 3-Phospho-D-glycerate + NADPH + H+ (R01058, EC 1.2.1.9). Catalysed by glyceraldehyde-3-phosphate dehydrogenase (NADP+): 140983928, 140991810.
- 2,3-Bisphospho-D-glycerate => 2-Phospho-D-glycerate. 2,3-Bisphospho-D-glycerate + H2O <=> 2-Phospho-D-glycerate + Orthophosphate (R09532, EC 3.1.3.80). Catalysed by multiple inositol-polyphosphate phosphatase / 2,3-bisphosphoglycerate 3-phosphatase: 140973887, 140982240.
- Pyruvate <=> Phosphoenolpyruvate. ATP + Pyruvate + Orthophosphate <=> AMP + Phosphoenolpyruvate + Diphosphate (R00206, EC 2.7.9.1). Catalysed by pyruvate, orthophosphate dikinase: 140979007, 140980520.
- Acetate => Acetyl-CoA. ATP + Acetate + CoA <=> AMP + Diphosphate + Acetyl-CoA (R00235, EC 6.2.1.1). Catalysed by acetyl-CoA synthetase: 140976045; acetate/butyrate---CoA ligase: 140962402, 140985244.
- 2-(alpha-Hydroxyethyl)thiamine diphosphate => Acetaldehyde. Acetaldehyde + Thiamin diphosphate <=> 2-(alpha-Hydroxyethyl)thiamine diphosphate (R00755, EC 4.1.1.1). Catalysed by pyruvate decarboxylase: 140961921, 140967488, 140971693.
- Acetaldehyde <=> Acetate. Acetaldehyde + NAD+ + H2O <=> Acetate + NADH + H+ (R00710, EC 1.2.1.3). Catalysed by aldehyde dehydrogenase (NAD+): 140959830, 140960117, 140961902, 140961953, 140964432, 140983160, 140991154; aldehyde dehydrogenase family 7 member A1: 140986367.
- (S)-Lactate <=> Pyruvate. (S)-Lactate + NAD+ <=> Pyruvate + NADH + H+ (R00703, EC 1.1.1.27). Catalysed by L-lactate dehydrogenase: 140978023, 140981808.
- Ethanol <=> Acetaldehyde. Ethanol + NADP+ <=> Acetaldehyde + NADPH + H+ (R00746, EC 1.1.1.2). Catalysed by alcohol dehydrogenase (NADP+): 140969060.
- Ethanol <=> Acetaldehyde. Ethanol + NAD+ <=> Acetaldehyde + NADH + H+ (R00754, EC 1.1.1.1). Catalysed by alcohol dehydrogenase: 140988221; S-(hydroxymethyl)glutathione dehydrogenase / alcohol dehydrogenase: 140968313, 140980701, 140989940; alcohol dehydrogenase class-P: 140988221, 140960871, 140975153, 140975439, 140989200.
- D-Glucose 1-phosphate <=> alpha-D-Glucose 6-phosphate (R00959, EC 5.4.2.2). Catalysed by phosphoglucomutase: 140964425, 140964426, 140982499.

[Modules complete in this genome]
- Glycolysis, core module involving three-carbon compounds (M00002)
- Gluconeogenesis, oxaloacetate => fructose-6P (M00003)
- Glycolysis (Embden-Meyerhof pathway), glucose => pyruvate (M00001)
- Pyruvate oxidation, pyruvate => acetyl-CoA (M00307)
